7,8-dihydroneopterin triphosphate biosynthesis in Roseovarius aestuarii

Class: Cofactor biosynthesis. Proteins placed by automatic annotation (unreviewed entries).

Sub-pathway: 7,8-dihydroneopterin triphosphate from GTP
Step 1 of 1: GTP cyclohydrolase I (EC 3.5.4.16). Genes: folE2 (ROA7745_03636, A0A1X7BVV9)
  GTP + H2O = 7,8-dihydroneopterin 3'-triphosphate + formate + H(+) [RHEA:17473]
